Organism: Zea mays

Ligands in cell-cell communication lists:
A0A1D6JMY2: listed by PlantPhoneDB; from orthologs
A0A1D6JQD6: listed by PlantPhoneDB; from orthologs
A0A1D6LII9: listed by PlantPhoneDB; from orthologs
A0A1D6MNC0: listed by PlantPhoneDB; from orthologs
A0A317Y5S8: listed by PlantPhoneDB; from orthologs
A0A317Y873: listed by PlantPhoneDB; from orthologs
A0A3L6DQL6: listed by PlantPhoneDB; from orthologs
A0A3L6DVG0: listed by PlantPhoneDB; from orthologs
A0A3L6EAA8: listed by PlantPhoneDB; from orthologs
A0A3L6EAL0: listed by PlantPhoneDB; from orthologs
A0A3L6EV15: listed by PlantPhoneDB; from orthologs
A0A3L6FBC1: listed by PlantPhoneDB; from orthologs
A0A3L6FDA1: listed by PlantPhoneDB; from orthologs
A0A3L6FEU8: listed by PlantPhoneDB; from orthologs
A0A3L6FTZ2: listed by PlantPhoneDB; from orthologs
A0A3L6FZE4: listed by PlantPhoneDB; from orthologs
Ann2: listed by PlantPhoneDB; from orthologs
B4FCF5: listed by PlantPhoneDB; from orthologs
B4FK84: listed by PlantPhoneDB; from orthologs
B4FTD1: listed by PlantPhoneDB; from orthologs
B4FTF8: listed by PlantPhoneDB; from orthologs
B4G1D7: listed by PlantPhoneDB; from orthologs
B6SHW9: listed by PlantPhoneDB; from orthologs
B6SJU5: listed by PlantPhoneDB; from orthologs
B6TS69: listed by PlantPhoneDB; from orthologs
B6U7B7: listed by PlantPhoneDB; from orthologs
C0P3E0: listed by PlantPhoneDB; from orthologs
K7UBK6: listed by PlantPhoneDB; from orthologs
LOC100193535: listed by PlantPhoneDB; from orthologs
LOC100272368: listed by PlantPhoneDB; from orthologs
LOC100285108: listed by PlantPhoneDB; from orthologs
LOC103647533: listed by PlantPhoneDB; from orthologs
LOC103652578: listed by PlantPhoneDB; from orthologs
Q41752: listed by PlantPhoneDB; from orthologs
gst3a: listed by PlantPhoneDB; from orthologs
gst3b: listed by PlantPhoneDB; from orthologs
polyubiquitin: listed by PlantPhoneDB; from orthologs

Receptor: A0A3L6F8V5